TRNA-queuosine biosynthesis in Massilia eburnea

Class: tRNA modification. Proteins placed by automatic annotation (unreviewed entries).

Member: preQ1 synthase (EC 1.7.1.13). Genes: queF (GM658_03030, A0A6L6QCW4)
  7-aminomethyl-7-carbaguanine + 2 NADP(+) = 7-cyano-7-carbaguanine + 2 NADPH + 3 H(+) [RHEA:13409]
Member: tRNA-guanosine(34) preQ1 transglycosylase (EC 2.4.2.29). Genes: tgt (GM658_17090, A0A6L6QJG2)
  7-aminomethyl-7-carbaguanine + guanosine(34) in tRNA = 7-aminomethyl-7-carbaguanosine(34) in tRNA + guanine [RHEA:24104]
Member: S-adenosylmethionine:tRNA ribosyltransferase-isomerase (EC 2.4.99.17). Genes: queA (GM658_17085, A0A6L6QJS5)
  7-aminomethyl-7-carbaguanosine(34) in tRNA + S-adenosyl-L-methionine = epoxyqueuosine(34) in tRNA + adenine + L-methionine + 2 H(+) [RHEA:32155]
Member: epoxyqueuosine reductase (EC 1.17.99.6). Genes: queG (GM658_07200, A0A6L6QD00)
  epoxyqueuosine(34) in tRNA + AH2 = queuosine(34) in tRNA + A + H2O [RHEA:32159]
